Steroid biosynthesis - Coccidioides immitis
KEGG pathway cim00100
Organism: Coccidioides immitis (Eukaryotes > Fungi > Ascomycetes > Eurotiomycetes)
The steps and any description are KEGG's general ones. This genome's genes are matched to them by orthology.
Class: Metabolism > Lipid metabolism

## Ergocalciferol biosynthesis, FPP => ergosterol/ergocalciferol (module M00102, partly present)
Step 1: trans,trans-Farnesyl diphosphate => Presqualene diphosphate. 2 trans,trans-Farnesyl diphosphate <=> Diphosphate + Presqualene diphosphate (R00702, EC 2.5.1.21). Catalysed by farnesyl-diphosphate farnesyltransferase: CIMG_04821, CIMG_08115.
Step 2: Presqualene diphosphate => Squalene. Presqualene diphosphate + NADPH + H+ <=> Diphosphate + Squalene + NADP+ (R02872, EC 2.5.1.21). Catalysed by farnesyl-diphosphate farnesyltransferase: CIMG_04821, CIMG_08115.
Step 3: Squalene => (S)-2,3-Epoxysqualene. Squalene + Oxygen + [Reduced NADPH---hemoprotein reductase] <=> (S)-2,3-Epoxysqualene + [Oxidized NADPH---hemoprotein reductase] + H2O (R02874, EC 1.14.14.17). Catalysed by squalene monooxygenase: CIMG_06149.
Step 4: (S)-2,3-Epoxysqualene <=> Lanosterol (R03199, EC 5.4.99.7). Catalysed by lanosterol synthase: CIMG_02792, CIMG_06646.
Step 5: Lanosterol => 4,4-Dimethyl-5alpha-cholesta-8,14,24-trien-3beta-ol. Lanosterol + 3 [Reduced NADPH---hemoprotein reductase] + 3 Oxygen <=> 4,4-Dimethyl-5alpha-cholesta-8,14,24-trien-3beta-ol + Formate + 3 [Oxidized NADPH---hemoprotein reductase] + 4 H2O (R05640, EC 1.14.14.154). Catalysed by sterol 14alpha-demethylase: CIMG_00573, CIMG_07469.
Step 6: 4,4-Dimethyl-5alpha-cholesta-8,14,24-trien-3beta-ol => 14-Demethyllanosterol. 14-Demethyllanosterol + NADP+ <=> 4,4-Dimethyl-5alpha-cholesta-8,14,24-trien-3beta-ol + NADPH + H+ (R05639, EC 1.3.1.70). Catalysed by Delta14-sterol reductase: CIMG_03894, CIMG_02517.
Step 7: 14-Demethyllanosterol => 4alpha-Methylzymosterol-4-carboxylate. 14-Demethyllanosterol + 6 Ferrocytochrome b5 + 3 Oxygen + 6 H+ <=> 4alpha-Methylzymosterol-4-carboxylate + 6 Ferricytochrome b5 + 4 H2O (R07509, EC 1.14.18.9). Catalysed by methylsterol monooxygenase: CIMG_08508.
Step 8: 4alpha-Methylzymosterol-4-carboxylate => 3-Keto-4-methylzymosterol. 4alpha-Methylzymosterol-4-carboxylate + NADP+ <=> 3-Keto-4-methylzymosterol + NADPH + H+ + CO2 (R07494, EC 1.1.1.170). Catalysed by sterol-4alpha-carboxylate 3-dehydrogenase (decarboxylating): CIMG_02365.
Step 9: 3-Keto-4-methylzymosterol => 4alpha-Methylzymosterol. 3-Keto-4-methylzymosterol + NADPH + H+ <=> 4alpha-Methylzymosterol + NADP+ (R07495, EC 1.1.1.270). Catalysed by 3-keto steroid reductase: CIMG_01575.
Step 10: 4alpha-Methylzymosterol => 4alpha-Carboxy-5alpha-cholesta-8,24-dien-3beta-ol. 4alpha-Methylzymosterol + 6 Ferrocytochrome b5 + 3 Oxygen + 6 H+ <=> 4alpha-Carboxy-5alpha-cholesta-8,24-dien-3beta-ol + 6 Ferricytochrome b5 + 4 H2O (R12403, EC 1.14.18.9). Catalysed by methylsterol monooxygenase: CIMG_08508.
Step 11: 4alpha-Carboxy-5alpha-cholesta-8,24-dien-3beta-ol => Zymosterone. 4alpha-Carboxy-5alpha-cholesta-8,24-dien-3beta-ol + NADP+ <=> Zymosterone + NADPH + H+ + CO2 (R12404, EC 1.1.1.170). Catalysed by sterol-4alpha-carboxylate 3-dehydrogenase (decarboxylating): CIMG_02365.
Step 12: Zymosterone => Zymosterol. Zymosterone + NADPH + H+ <=> Zymosterol + NADP+ (R12405, EC 1.1.1.270). Catalysed by 3-keto steroid reductase: CIMG_01575.
Step 13: Zymosterol => Fecosterol. S-Adenosyl-L-methionine + Zymosterol <=> S-Adenosyl-L-homocysteine + Fecosterol (R04427, EC 2.1.1.41). Catalysed by sterol 24-C-methyltransferase: CIMG_08444, CIMG_06139, CIMG_09630.
Step 14: Fecosterol => Episterol. Reaction R07497. No gene is listed for this step.
Step 15: Episterol => 5-Dehydroepisterol. Episterol + 2 Ferrocytochrome b5 + Oxygen + 2 H+ <=> 5-Dehydroepisterol + 2 Ferricytochrome b5 + 2 H2O (R07491, EC 1.14.19.20). Catalysed by Delta7-sterol 5-desaturase: CIMG_02610, CIMG_10100.
Step 16: 5-Dehydroepisterol => Ergosta-5,7,22,24(28)-tetraen-3beta-ol. 5-Dehydroepisterol + NADPH + H+ + Oxygen <=> Ergosta-5,7,22,24(28)-tetraen-3beta-ol + NADP+ + 2 H2O (R07506, EC 1.14.19.41). Catalysed by sterol 22-desaturase: CIMG_05009.
Step 17: Ergosta-5,7,22,24(28)-tetraen-3beta-ol => Ergosterol. Ergosterol + NADP+ <=> Ergosta-5,7,22,24(28)-tetraen-3beta-ol + NADPH + H+ (R05641, EC 1.3.1.71). Catalysed by Delta24(24(1))-sterol reductase: CIMG_02468, CIMG_02803.
Step 18: Ergosterol => Vitamin D2. Ergosterol + hn <=> Vitamin D2 (R03677). Non-enzymatic.

## Cholesterol biosynthesis, FPP => cholesterol (module M00101, partly present)
Step 1: trans,trans-Farnesyl diphosphate => Presqualene diphosphate. Reaction R00702 (CIMG_04821, CIMG_08115), as in step 1 of module M00102.
Step 2: Presqualene diphosphate => Squalene. Reaction R02872 (CIMG_04821, CIMG_08115), as in step 2 of module M00102.
Step 3: Squalene => (S)-2,3-Epoxysqualene. Reaction R02874 (CIMG_06149), as in step 3 of module M00102.
Step 4: (S)-2,3-Epoxysqualene => Lanosterol. Reaction R03199 (CIMG_02792, CIMG_06646), as in step 4 of module M00102.
Step 5: Lanosterol => 4,4-Dimethyl-5alpha-cholesta-8,14,24-trien-3beta-ol. Reaction R05640 (CIMG_00573, CIMG_07469), as in step 5 of module M00102.
Step 6: 4,4-Dimethyl-5alpha-cholesta-8,14,24-trien-3beta-ol => 14-Demethyllanosterol. Reaction R05639 (CIMG_03894, CIMG_02517), as in step 6 of module M00102.
Step 7: 14-Demethyllanosterol => 4alpha-Methylzymosterol-4-carboxylate. Reaction R07509 (CIMG_08508), as in step 7 of module M00102.
Step 8: 4alpha-Methylzymosterol-4-carboxylate => 3-Keto-4-methylzymosterol. Reaction R07494 (CIMG_02365), as in step 8 of module M00102.
Step 9: 3-Keto-4-methylzymosterol => 4alpha-Methylzymosterol. Reaction R07495 (CIMG_01575), as in step 9 of module M00102.
Step 10: 4alpha-Methylzymosterol => 4alpha-Carboxy-5alpha-cholesta-8,24-dien-3beta-ol. Reaction R12403 (CIMG_08508), as in step 10 of module M00102.
Step 11: 4alpha-Carboxy-5alpha-cholesta-8,24-dien-3beta-ol => Zymosterone. Reaction R12404 (CIMG_02365), as in step 11 of module M00102.
Step 12: Zymosterone => Zymosterol. Reaction R12405 (CIMG_01575), as in step 12 of module M00102.
Step 13: Zymosterol <=> 5alpha-Cholest-8-en-3beta-ol. Zymosterol + NADPH + H+ <=> 5alpha-Cholest-8-en-3beta-ol + NADP+ (R07498, EC 1.3.1.72). Catalysed by Delta24-sterol reductase: CIMG_01903.
Step 14: 5alpha-Cholest-8-en-3beta-ol => Lathosterol. Lathosterol <=> 5alpha-Cholest-8-en-3beta-ol (R03353, EC 5.3.3.5). Catalysed by cholestenol Delta-isomerase: CIMG_03226.
Step 15: Lathosterol => 7-Dehydrocholesterol. Lathosterol + 2 Ferrocytochrome b5 + Oxygen + 2 H+ <=> 7-Dehydrocholesterol + 2 Ferricytochrome b5 + 2 H2O (R07215, EC 1.14.19.20). Catalysed by Delta7-sterol 5-desaturase: CIMG_02610, CIMG_10100.
Step 16: 7-Dehydrocholesterol => Cholesterol. Reaction R01451 or R01456. No gene is listed for this step.

## Further reactions
- Cycloartenol => 24-Methylidenecycloartanol. Cycloartenol + S-Adenosyl-L-methionine <=> 24-Methylidenecycloartanol + S-Adenosyl-L-homocysteine (R07481, EC 2.1.1.41). Catalysed by sterol 24-C-methyltransferase: CIMG_08444, CIMG_06139, CIMG_09630.
- Obtusifoliol => 4alpha-Methyl-5alpha-ergosta-8,14,24(28)-trien-3beta-ol. Obtusifoliol + 3 [Reduced NADPH---hemoprotein reductase] + 3 Oxygen <=> 4alpha-Methyl-5alpha-ergosta-8,14,24(28)-trien-3beta-ol + Formate + 3 [Oxidized NADPH---hemoprotein reductase] + 4 H2O (R05731, EC 1.14.14.154). Catalysed by sterol 14alpha-demethylase: CIMG_00573, CIMG_07469.
- 4alpha-Methyl-5alpha-ergosta-8,14,24(28)-trien-3beta-ol => 4alpha-Methylfecosterol. 4alpha-Methyl-5alpha-ergosta-8,14,24(28)-trien-3beta-ol + NADPH + H+ <=> 4alpha-Methylfecosterol + NADP+ (R07483, EC 1.3.1.70). Catalysed by Delta14-sterol reductase: CIMG_03894, CIMG_02517.
- 4alpha-Methylfecosterol <=> 24-Methylenelophenol (R07484, EC 5.3.3.5). Catalysed by cholestenol Delta-isomerase: CIMG_03226.
- Delta7-Avenasterol => 5-Dehydroavenasterol. Delta7-Avenasterol + 2 Ferrocytochrome b5 + Oxygen + 2 H+ <=> 5-Dehydroavenasterol + 2 Ferricytochrome b5 + 2 H2O (R07486, EC 1.14.19.20). Catalysed by Delta7-sterol 5-desaturase: CIMG_02610, CIMG_10100.
- Isofucosterol => beta-Sitosterol. Isofucosterol + NADPH + H+ <=> beta-Sitosterol + NADP+ (R07488, EC 1.3.1.-). Catalysed by Delta24-sterol reductase: CIMG_01903.
- 24-Methylenecholesterol => Campesterol. 24-Methylenecholesterol + NADPH + H+ <=> Campesterol + NADP+ (R07493, EC 1.3.1.-). Catalysed by Delta24-sterol reductase: CIMG_01903.
- Episterol => 5,7,24(28)-Ergostatrienol. Episterol + 2 Ferrocytochrome b5 + Oxygen + 2 H+ <=> 5,7,24(28)-Ergostatrienol + 2 Ferricytochrome b5 + 2 H2O (R07505). Catalysed by Delta7-sterol 5-desaturase: CIMG_02610, CIMG_10100.
- 24-Methylenecholesterol => 24-epi-Campesterol. 24-Methylenecholesterol + NADPH + H+ <=> 24-epi-Campesterol + NADP+ (R11096, EC 1.3.1.-). Catalysed by Delta24-sterol reductase: CIMG_01903.
- Lanosterol <=> 24,25-Dihydrolanosterol. Lanosterol + NADPH + H+ <=> 24,25-Dihydrolanosterol + NADP+ (R03689, EC 1.3.1.72). Catalysed by Delta24-sterol reductase: CIMG_01903.
- Lanosterol => 4,4-Dimethyl-5alpha-cholesta-8,14,24-trien-3beta-ol. Lanosterol + 6 Reduced ferredoxin + 6 H+ + 3 Oxygen <=> 4,4-Dimethyl-5alpha-cholesta-8,14,24-trien-3beta-ol + Formate + 6 Oxidized ferredoxin + 4 H2O (R12323, EC 1.14.15.36). Catalysed by sterol 14alpha-demethylase: CIMG_00573, CIMG_07469.
- 14-Demethyllanosterol <=> 4,4-Dimethyl-5alpha-cholesta-8-en-3beta-ol. 14-Demethyllanosterol + NADPH + H+ <=> 4,4-Dimethyl-5alpha-cholesta-8-en-3beta-ol + NADP+ (R07499, EC 1.3.1.72). Catalysed by Delta24-sterol reductase: CIMG_01903.
- Zymosterol <=> 5alpha-Cholesta-7,24-dien-3beta-ol (R04804, EC 5.3.3.5). Catalysed by cholestenol Delta-isomerase: CIMG_03226.
- 7-Dehydrodesmosterol <=> 7-Dehydrocholesterol. 7-Dehydrodesmosterol + NADPH + H+ <=> 7-Dehydrocholesterol + NADP+ (R07507, EC 1.3.1.72). Catalysed by Delta24-sterol reductase: CIMG_01903.
- Lathosterol <=> 5alpha-Cholesta-7,24-dien-3beta-ol. Lathosterol + NADP+ <=> 5alpha-Cholesta-7,24-dien-3beta-ol + NADPH + H+ (R05703, EC 1.3.1.72). Catalysed by Delta24-sterol reductase: CIMG_01903.
- Cholesterol <=> Desmosterol. Cholesterol + NADP+ <=> Desmosterol + H+ + NADPH (R01457, EC 1.3.1.72). Catalysed by Delta24-sterol reductase: CIMG_01903.
- Cholesterol <=> Cholesterol ester. Acyl-CoA + Cholesterol <=> CoA + Cholesterol ester (R01461, EC 2.3.1.26). Catalysed by sterol O-acyltransferase: CIMG_03839.
- Cholesterol ester => Cholesterol. Cholesterol ester + H2O <=> Cholesterol + Fatty acid (R01462, EC 3.1.1.13). Catalysed by lysosomal acid lipase/cholesteryl ester hydrolase: CIMG_06720; TAG lipase / steryl ester hydrolase / phospholipase A2 / LPA acyltransferase: CIMG_08841.
